# RNA biosynthesis > RNA polymerase II-dependent transcription > transcription co-activation > MEDIATOR complex > head module > component MED30

Organism: Beta vulgaris subsp. vulgaris
Source: MapMan bin assignment (MapMan store resource 534)

Genes assigned to this bin (1):
- bv6_135260_mqyr

Identifier: 15.3.4.4.1.10
Parent bin: RNA biosynthesis > RNA polymerase II-dependent transcription > transcription co-activation > MEDIATOR complex > head module
